Vesicle trafficking > post-Golgi trafficking > target membrane fusion > membrane fusion complexes > R-type SNARE longin components > YKT6-group component
Brassica oleracea, MapMan bin assignment (PLAZA 5.0)

Identifier: 22.3.5.1.5.2
Parent bin: Vesicle trafficking > post-Golgi trafficking > target membrane fusion > membrane fusion complexes > R-type SNARE longin components

Genes assigned to this bin (3):
- BolC2t07478H
- BolC9t57851H
- BolC2t07465H
